# Tnfrsf1a
Organism: Rattus norvegicus (translated from human by orthology)
Identifier: A0A8I6GJG3

Regulation collected from pathway and interaction resources:
- Tnf (Tumor necrosis factor) activates Tnfrsf1a [AlzPathway, BioGRID, CancerCellMap, CellCall, CellChatDB, CellPhoneDB, CellTalkDB, Cui2007, DIP, DLRP, EMBRACE, Fantom5, Guide2Pharma, HINT, HPMR, HPRD, ICELLNET, InnateDB, IntAct, KEGG, KEGG-MEDICUS, Lit-BM-17, Macrophage, NetPath, REACH, Ramilowski2015, SIGNOR, SPIKE, STRING, Sparser, UniProt, Wang, Wojtowicz2020, connectomeDB2020, iTALK, scConnect; PMID 18067990, 10634209, 14743216, 19084540, 7852363, 2170559, 20080539, 2158863, 2170974, 22801493, 23955153, 11448951, 12887920, 1310388, 15173183, 19287455, 20103630, 22028622, 22099304, 24070898, 25911380, 2848815, 33495445, 33961781, 8182064, 8288897, 8805640, 9568681, 11239407, 25241761, 36179048, 12753742, 15485837, 22675546, 23032187, 23746843, 24726327, 24980434, 26186194, 26670046, 27560715, 9488135, 1331108, 3034874, 21724995, 11502070, 14732063, 17151142, 21133840, 23070005, 17145710, 19442713]
- A6IYM5 inhibits Tnfrsf1a [CancerCellMap, Cui2007, DIP, DOMINO, HINT, HPRD, InnateDB, IntAct, Lit-BM-17, MPPI, Macrophage, NetPath, SPIKE, Wang; PMID 10634209, 12887920, 7758105, 8791485, 8943045, 19641494, 23955153, 9129204, 8565075, 8621670, 10795740, 11684708, 11934887, 12721308, 15115707, 15173123, 15247912, 15310755, 15465831, 16611992, 19524513, 19781631, 33961781, 8612133, 9916731, 15357952, 10187805, 11035039, 11821416, 18776134, 18939944, 21724995, 22297296, 24130170, 24758719, 27552911, 9082980, 9915703, 15725726, 9430227, 15485837, 21119000, 21741934, 21760970, 17145710]
- Lta (Lymphotoxin-alpha) activates Tnfrsf1a [BioGRID, CellChatDB, CellPhoneDB, CellTalkDB, Cui2007, DIP, DLRP, EMBRACE, Fantom5, Guide2Pharma, HINT, HPRD, ICELLNET, InnateDB, KEGG, Lit-BM-17, Ramilowski2015, SPIKE, STRING, UniProt, Wang, Wojtowicz2020, connectomeDB2020, iTALK, scConnect; PMID 8387891, 2170974, 1310388, 8171323, 8182064, 8288897, 8381494, 7995952, 12387745, 16189514]
- A6IW61 acts on Tnfrsf1a [HINT, HPRD, InnateDB, Lit-BM-17, NetPath, PhosphoPoint, PhosphoSite, REACH, Sparser, iPTMnet; PMID 10755617, 11002417, 21724995, 23815148, 11821416, 18949366, 21331078, 25241761, 21119000]
- A0A8I6AP78 inhibits Tnfrsf1a [CancerCellMap, Cui2007, HINT, HPRD, KEGG, Macrophage, NetPath, SIGNOR, SPIKE, Wang; PMID 10634209, 12748303, 9915703, 11909948, 10339421, 18161752]
- Chuk acts on Tnfrsf1a [HINT, HPRD, InnateDB, NetPath, PhosphoPoint; PMID 10755617, 10795740, 21724995, 23815148, 24323043]
- A0A8I6AM23 acts on Tnfrsf1a [BioGRID, HINT, HPRD, InnateDB, PhosphoPoint, SPIKE, Wang; PMID 11801527, 15173123, 9510175]
- Mapk1 inhibits Tnfrsf1a [BioGRID, HINT, HPRD, PhosphoPoint, PhosphoSite, SIGNOR, iPTMnet, phosphoELM; PMID 11606045, 19850087, 10702263]
- A6HJK0 inhibits Tnfrsf1a [CellTalkDB, ICELLNET, IntAct, Lit-BM-17, SIGNOR, connectomeDB2020; PMID 24070898, 21393509]
- A6IIB5 acts on Tnfrsf1a [HPRD, PhosphoPoint, SPIKE; PMID 9642260, 16189514]
- Casp7 inhibits (majority of sources) or activates Tnfrsf1a [CancerCellMap, HPRD, SPIKE, Wang; PMID 11755217, 16189514]
- Jak2 (Tyrosine-protein kinase JAK2) acts on Tnfrsf1a [HINT, HPRD, InnateDB, PhosphoPoint, SPIKE, Wang; PMID 18606683, 9510175]
- Prkdc acts on Tnfrsf1a [PhosphoPoint, SPIKE; PMID 14743216, 17145710]
- A0A8I6AL23 activates Tnfrsf1a [NetPath, Wang; PMID 20448643]
- F7EMS9 acts on Tnfrsf1a [CellTalkDB, Cellinker, EMBRACE, Fantom5, HPRD, Ramilowski2015, connectomeDB2020, iTALK; PMID 7995952]
- Krt14 (Keratin, type I cytoskeletal 14) inhibits Tnfrsf1a [SIGNOR; PMID 11684708]
- Prkaca acts on Tnfrsf1a [PhosphoSite; PMID 32159413]
- Ptk2 acts on Tnfrsf1a [HPRD, NetPath, PhosphoPoint, SPIKE, Wang; PMID 12748169]
- Ripk3 acts on Tnfrsf1a [HPRD, PhosphoPoint; PMID 10339433]
- Tnfrsf1b (Tumor necrosis factor receptor superfamily member 1B) activates Tnfrsf1a [NetPath, Wang; PMID 15485837]
- Tnfsf13 acts on Tnfrsf1a [CellTalkDB, Cellinker, Fantom5, HPRD, Ramilowski2015, connectomeDB2020, iTALK; PMID 10706119]
- Signalling regulators without a cited paper, each activates Tnfrsf1a: A0A8I5ZZU3, Il2, Tnfsf12 [Wang]; Faslg [CellTalkDB, Fantom5, STRING, Wang, iTALK]
- Signalling regulators without a cited paper, each inhibits Tnfrsf1a: A0A8I6A0L1, Cyld [Wang]
- A0A0G2JSI8 induces transcription of Tnfrsf1a [DoRothEA-A, DoRothEA-reviews, HTRIdb, JASPAR, DoRothEA confidence A; PMID 17721441, 20610535]
- Cebpb (CCAAT/enhancer-binding protein beta) induces transcription of Tnfrsf1a [ARACNe-GTEx, ExTRI, HTRI, HTRIdb, NTNU.Curated, DoRothEA confidence D; PMID 19523687]
- Nr1i2 (Nuclear receptor subfamily 1 group I member 2) induces transcription of Tnfrsf1a [HTRI, HTRIdb, DoRothEA confidence D; PMID 19129222]
- Binding partners, no direction known: A0A0G2JZE6 [HPRD, InnateDB, NetPath, SPIKE; PMID 12391233, 24323043, 20080539, 16189514]; A0A8I6GI01 [HPRD, SPIKE; PMID 11786908, 16189514]; A0A8I6GJU4 [DIP, NetPath; PMID 19641494]; A6J6S3 [HPRD, NetPath; PMID 16291755, 15240695]; Birc2 [CancerCellMap, HINT, InnateDB, NetPath, SPIKE, Wang; PMID 12887920, 18022363, 30561431, 8943045, 23815148, 20547836, 17145710]; Dffa [Cui2007, Wang]; Egfr [HINT, Lit-BM-17; PMID 24658140, 25402006]; Erap1 [HINT, HPRD, InnateDB, SPIKE; PMID 12189246, 18445477, 16407280]; Fancd2 [CancerCellMap, HPRD, NetPath, SPIKE, Wang; PMID 14743216, 17145710]; Grb2 [BioGRID, HPRD, NetPath, SPIKE; PMID 10359574, 16189514]; Hsp90aa1 [HPRD, NetPath, SPIKE; PMID 7876093, 10744744, 16189514]; Hspa8 [HINT, SPIKE; PMID 11909948, 14743216, 16189514]; Madd [Cui2007, HPRD, NetPath, SPIKE, Wang; PMID 9115275, 12517920]; Map3k7 [InnateDB, Wang; PMID 16115877]; Pip4k2b [HPRD, Lit-BM-17, SPIKE; PMID 9038203, 9753329, 16713569]; Prkcd [HINT, InnateDB; PMID 11078718, 15115707]; Psmd2 [HINT, HPRD, Lit-BM-17, NetPath, SPIKE; PMID 7601280, 9126987, 15485837, 16189514]; Ptpn6 [HPRD, SPIKE; PMID 11786908, 16189514]; Ralbp1 [HINT, InnateDB; PMID 15247912, 16115877]; Rfk [DIP, NetPath; PMID 19641494]; Rfk-ps3 [DIP, NetPath; PMID 19641494]; Sqstm1 [InnateDB, Wang; PMID 10356400]; Src [BioGRID, HINT, InnateDB; PMID 9237663, 18606683, 15707590]; Tnfrsf1a [BioGRID, DIP, HINT, HPRD, IntAct, Lit-BM-17, NetPath; PMID 8077196, 22801493, 10875917, 11592999, 14743216, 33163490, 7758105, 7768931, 8387891, 8939750, 9126987, 21988832, 10359574, 10744744, 10755617, 12748169, 12887920, 15485837, 16982613, 19641494, 20080539, 20448643, 20547836, 21119000, 21724995, 21741934, 21760970, 7876093, 9563508, 9915703]; Traf1 [HPRD, SPIKE, Wang; PMID 8565075, 16713569]; Trap1 [DIP, HPRD, NetPath; PMID 7876093]; Trpc4ap [BioGRID, HPRD, SPIKE, Wang; PMID 20458742, 14585990, 16189514]; Ube2i [CancerCellMap, HPRD, Lit-BM-17, NetPath, SPIKE; PMID 9563508, 16713569]